Polypeptide chain elongation in Massilia oculi

Class: Protein biosynthesis. Proteins placed by automatic annotation (unreviewed entries).

Other members. Genes: efp (DIR46_22325, A0A2S2DNJ8)
